Organism: Oryza sativa Japonica Group
Source: PlantRegMap

Genes with the motif in their promoter (347):
LOC_Os01g22440, LOC_Os05g08230, LOC_Os02g34550, LOC_Os07g29780, LOC_Os07g24770, LOC_Os05g33260, LOC_Os01g68200, LOC_Os03g47120, LOC_Os12g14320, LOC_Os10g41190, LOC_Os07g40140, LOC_Os10g41020, LOC_Os01g52690, LOC_Os06g47080, LOC_Os04g08120, LOC_Os07g02150, LOC_Os06g05890, LOC_Os11g27080, LOC_Os04g25760, LOC_Os06g43560, LOC_Os07g36110, LOC_Os05g13510, LOC_Os06g02110, LOC_Os07g39490, LOC_Os05g39770,
LOC_Os02g13040, LOC_Os06g14900, LOC_Os04g32830, LOC_Os10g12330, LOC_Os01g47750, LOC_Os05g02590, LOC_Os08g21240, LOC_Os11g15430, LOC_Os11g09910, LOC_Os01g12030, LOC_Os08g08660, LOC_Os08g13920, LOC_Os02g22120, LOC_Os04g53730, LOC_Os01g51970, LOC_Os10g19300, LOC_Os05g49520, LOC_Os01g53910, LOC_Os06g28900, LOC_Os01g27570, LOC_Os03g02310, LOC_Os09g01880, LOC_Os05g35150, LOC_Os08g40070, LOC_Os06g13510,
LOC_Os07g31810, LOC_Os10g09150, LOC_Os02g36860, LOC_Os11g28520, LOC_Os02g09830, LOC_Os06g05630, LOC_Os10g26320, LOC_Os04g01340, LOC_Os06g33470, LOC_Os05g00998, LOC_Os02g05250, LOC_Os02g58030, LOC_Os03g56850, LOC_Os01g73090, LOC_Os04g02470, LOC_Os06g44034, LOC_Os08g06360, LOC_Os01g73080, LOC_Os12g05660, LOC_Os04g22170, LOC_Os06g13720, LOC_Os09g06530, LOC_Os03g30320, LOC_Os06g04880, LOC_Os05g05980,
LOC_Os06g35620, LOC_Os01g32080, LOC_Os02g01490, LOC_Os10g37180, LOC_Os04g52780, LOC_Os01g37050, LOC_Os10g41180, LOC_Os01g72360, LOC_Os07g38540, LOC_Os09g09180, LOC_Os03g41570, LOC_Os02g27830, LOC_Os03g63320, LOC_Os09g27470, LOC_Os02g52780, LOC_Os08g28710, LOC_Os05g02440, LOC_Os10g39530, LOC_Os09g23290, LOC_Os12g35450, LOC_Os05g10600, LOC_Os11g34300, LOC_Os07g13860, LOC_Os08g23230, LOC_Os03g40690,
LOC_Os07g13440, LOC_Os04g51340, LOC_Os07g10680, LOC_Os01g10020, LOC_Os04g47170, LOC_Os07g29730, LOC_Os02g49810, LOC_Os09g06250, LOC_Os01g34580, LOC_Os07g29450, LOC_Os01g28590, LOC_Os11g26080, LOC_Os10g34120, LOC_Os06g46438, HKT2;3, LOC_Os06g22680, LOC_Os06g42220, LOC_Os04g24870, LOC_Os11g06850, LOC_Os11g07350, LOC_Os08g15770, LOC_Os12g13520, LOC_Os08g40120, LOC_Os06g20960, LOC_Os03g03340,
LOC_Os09g01730, LOC_Os10g07998, LOC_Os07g42270, LOC_Os12g29820, LOC_Os02g44030, LOC_Os06g21960, LOC_Os08g35130, LOC_Os09g05100, LOC_Os06g46650, LOC_Os08g16120, LOC_Os08g19000, LOC_Os03g43030, LOC_Os12g34874, ChrSy.fgenesh.gene.27, LOC_Os08g36440, LOC_Os07g48950, LOC_Os06g35400, LOC_Os10g07974, LOC_Os11g44360, LOC_Os03g06170, LOC_Os04g46660, LOC_Os04g31640, LOC_Os04g24030, LOC_Os08g21561, LOC_Os01g22620,
LOC_Os01g09710, LOC_Os09g18420, LOC_Os09g18080, LOC_Os03g24640, LOC_Os02g42630, LOC_Os06g39140, LOC_Os08g10244, LOC_Os10g31620, LOC_Os12g07940, LOC_Os01g05450, LOC_Os12g40730, LOC_Os11g14850, LOC_Os02g51990, LOC_Os02g13860, LOC_Os06g46250, LOC_Os12g13890, LOC_Os08g43420, LOC_Os04g32820, LOC_Os11g27770, LOC_Os08g09430, LOC_Os11g43540, LOC_Os11g14890, LOC_Os07g09980, LOC_Os08g36230, LOC_Os11g05840,
LOC_Os08g27370, LOC_Os02g18860, LOC_Os10g11889, LOC_Os05g43660, LOC_Os01g33090, LOC_Os08g24980, LOC_Os05g02370, LOC_Os01g32540, LOC_Os10g24300, LOC_Os06g10840, LOC_Os04g23720, LOC_Os02g33590, LOC_Os12g13860, LOC_Os05g48890, LOC_Os10g17489, LOC_Os02g10030, LOC_Os11g23060, LOC_Os12g11890, LOC_Os09g31000, LOC_Os07g20950, LOC_Os04g16190, LOC_Os04g19460, LOC_Os11g22120, LOC_Os08g19300, LOC_Os10g33350,
LOC_Os01g04930, LOC_Os01g25290, LOC_Os04g31804, LOC_Os10g17785, LOC_Os12g33640, LOC_Os02g10350, LOC_Os01g29350, LOC_Os04g52670, LOC_Os07g30860, LOC_Os02g24070, LOC_Os10g38100, LOC_Os06g14530, LOC_Os02g26520, LOC_Os11g34170, LOC_Os01g59700, LOC_Os12g12640, LOC_Os03g41160, LOC_Os03g21260, LOC_Os04g03630, LOC_Os10g07534, LOC_Os07g49110, LOC_Os09g32620, LOC_Os04g16200, LOC_Os03g38200, LOC_Os05g23700,
LOC_Os09g23240, LOC_Os04g30550, LOC_Os09g16490, LOC_Os10g01370, LOC_Os03g43040, LOC_Os05g37750, LOC_Os02g01880, LOC_Os08g22310, LOC_Os11g38765, LOC_Os11g35274, LOC_Os05g12380, LOC_Os02g48540, LOC_Os10g40730, LOC_Os01g56730, LOC_Os04g23000, LOC_Os02g50760, LOC_Os01g05460, LOC_Os05g33040, LOC_Os02g36200, LOC_Os11g27300, LOC_Os08g13670, LOC_Os10g28810, LOC_Os05g14470, LOC_Os10g24260, LOC_Os12g30780,
LOC_Os05g09510, LOC_Os10g21880, LOC_Os08g15110, LOC_Os09g15520, LOC_Os11g32140, LOC_Os04g25110, LOC_Os05g35410, LOC_Os08g03200, LOC_Os02g09930, LOC_Os08g20680, LOC_Os06g43550, LOC_Os05g31090, LOC_Os11g37810, LOC_Os01g10940, LOC_Os07g02380, LOC_Os08g22840, LOC_Os09g13290, LOC_Os11g15710, LOC_Os06g06780, LOC_Os01g22630, LOC_Os06g25960, LOC_Os02g36160, LOC_Os05g02390, LOC_Os05g41410, LOC_Os02g43330,
LOC_Os08g33290, LOC_Os04g13560, LOC_Os08g34040, LOC_Os07g29830, LOC_Os04g43790, LOC_Os01g54260, LOC_Os10g17790, LOC_Os04g27092, LOC_Os01g36540, LOC_Os10g29700, LOC_Os06g44350, LOC_Os03g53550, LOC_Os01g05300, LOC_Os08g37850, LOC_Os11g34305, LOC_Os06g14060, LOC_Os10g18340, LOC_Os12g14530, LOC_Os06g43820, LOC_Os09g07960, LOC_Os08g19060, LOC_Os05g15410, LOC_Os04g36780, LOC_Os07g35840, LOC_Os02g34840,
LOC_Os11g20270, LOC_Os05g50350, LOC_Os12g33780, LOC_Os06g34590, LOC_Os06g39320, LOC_Os06g45070, LOC_Os11g38850, LOC_Os03g01390, LOC_Os11g07250, LOC_Os01g71106, LOC_Os12g21920, LOC_Os07g31620, LOC_Os10g07410, LOC_Os06g39912, LOC_Os06g23720, LOC_Os11g34520, LOC_Os11g44760, LOC_Os02g56450, LOC_Os04g01020, LOC_Os05g27420, LOC_Os10g10929, LOC_Os11g03040, LOC_Os02g06880, LOC_Os07g42470, LOC_Os05g37530,
HKT2;4, LOC_Os12g22670, LOC_Os03g12690, LOC_Os04g26330, LOC_Os12g44260, LOC_Os11g03200, LOC_Os05g27580, LOC_Os06g28970, LOC_Os11g29014, LOC_Os01g65760, LOC_Os06g02100, LOC_Os06g45060, LOC_Os10g33050, LOC_Os04g14180, LOC_Os03g13984, LOC_Os11g08550, LOC_Os04g08816, LOC_Os06g37850, LOC_Os10g08430, LOC_Os08g10250, LOC_Os05g30695, LOC_Os06g34120

Regulon: LOC_Os02g45450 targets
